# Tryptophan metabolism - Solilutibacter oculi
KEGG pathway lue00380
Organism: Solilutibacter oculi (Prokaryotes > Bacteria > other Gammaproteobacteria > Solilutibacter)
Derived from the reference map by orthology, which does not show that the pathway is active here.
Only part of this genome's gene assignments is listed here.
Class: Metabolism > Amino acid metabolism

Tryptophan metabolism, tryptophan => kynurenine => 2-aminomuconate (module M00038, partly present)
(1) L-Tryptophan => L-Formylkynurenine. L-Tryptophan + Oxygen <=> L-Formylkynurenine (R00678, EC 1.13.11.11). Catalysed by tryptophan 2,3-dioxygenase: DCD74_08695.
(2) L-Formylkynurenine => L-Kynurenine. Reaction R01959.
(3) L-Kynurenine => 3-Hydroxy-L-kynurenine. L-Kynurenine + Oxygen + NADPH + H+ <=> 3-Hydroxy-L-kynurenine + NADP+ + H2O (R01960, EC 1.14.13.9). Catalysed by kynurenine 3-monooxygenase: DCD74_03930.
(4) 3-Hydroxy-L-kynurenine => 3-Hydroxyanthranilate. 3-Hydroxy-L-kynurenine + H2O <=> 3-Hydroxyanthranilate + L-Alanine (R02668, EC 3.7.1.3). Catalysed by kynureninase: kynU (DCD74_03935).
(5) 3-Hydroxyanthranilate => 2-Amino-3-carboxymuconate semialdehyde. 3-Hydroxyanthranilate + Oxygen <=> 2-Amino-3-carboxymuconate semialdehyde (R02665, EC 1.13.11.6). Catalysed by 3-hydroxyanthranilate 3,4-dioxygenase: DCD74_03945.
(6) 2-Amino-3-carboxymuconate semialdehyde => 2-Aminomuconate semialdehyde. 2-Amino-3-carboxymuconate semialdehyde <=> 2-Aminomuconate semialdehyde + CO2 (R04323, EC 4.1.1.45). Catalysed by aminocarboxymuconate-semialdehyde decarboxylase: DCD74_03940.
(7) 2-Aminomuconate semialdehyde => 2-Aminomuconate. 2-Aminomuconate semialdehyde + NAD+ + H2O <=> 2-Aminomuconate + H+ + NADH (R03889, EC 1.2.1.32). Catalysed by aminomuconate-semialdehyde/2-hydroxymuconate-6-semialdehyde dehydrogenase: DCD74_03960.

Further reactions
* 3-Hydroxyanthranilate => Cinnavalininate. 2 3-Hydroxyanthranilate + 4 Oxygen <=> Cinnavalininate + 2 Superoxide + 2 Hydrogen peroxide + 2 H+ (R02670, EC 1.11.1.6). Catalysed by catalase: DCD74_05795, DCD74_12000.
* L-Formylkynurenine => Formylanthranilate. L-Formylkynurenine + H2O <=> Formylanthranilate + L-Alanine (R03936, EC 3.7.1.3). Catalysed by kynureninase: kynU.
* L-Kynurenine => Anthranilate. L-Kynurenine + H2O <=> Anthranilate + L-Alanine (R00987, EC 3.7.1.3). Catalysed by kynureninase: kynU.
* 2-Oxoadipate => Glutaryl-CoA. 2-Oxoadipate + CoA + NAD+ <=> Glutaryl-CoA + CO2 + NADH + H+ (R01933, EC 1.2.1.-). Catalysed by dihydrolipoyl dehydrogenase: lpdA (DCD74_03785), lpdA (DCD74_11475); 2-oxoglutarate dehydrogenase E2 component (dihydrolipoamide succinyltransferase): DCD74_03790.
* Glutaryl-CoA => Crotonoyl-CoA. Glutaryl-CoA + Electron-transferring flavoprotein <=> Crotonoyl-CoA + Reduced electron-transferring flavoprotein + CO2 (R02488, EC 1.3.8.6). Catalysed by glutaryl-CoA dehydrogenase: DCD74_04700.
* Crotonoyl-CoA => (S)-3-Hydroxybutanoyl-CoA. (S)-3-Hydroxybutanoyl-CoA <=> Crotonoyl-CoA + H2O (R03026, EC 4.2.1.17). Catalysed by 3-hydroxyacyl-CoA dehydrogenase / enoyl-CoA hydratase / 3-hydroxybutyryl-CoA epimerase: DCD74_02915.
* (S)-3-Hydroxybutanoyl-CoA => Acetoacetyl-CoA. (S)-3-Hydroxybutanoyl-CoA + NAD+ <=> Acetoacetyl-CoA + NADH + H+ (R01975, EC 1.1.1.35). Catalysed by 3-hydroxyacyl-CoA dehydrogenase / enoyl-CoA hydratase / 3-hydroxybutyryl-CoA epimerase: DCD74_02915.
* Acetoacetyl-CoA => Acetyl-CoA. 2 Acetyl-CoA <=> CoA + Acetoacetyl-CoA (R00238, EC 2.3.1.9). Catalysed by acetyl-CoA C-acetyltransferase: DCD74_05125, DCD74_09735.
* 2-Aminomuconate => gamma-Oxalocrotonate. 2-Aminomuconate + H2O <=> gamma-Oxalocrotonate + Ammonia (R03887, EC 3.5.99.5). Catalysed by 2-aminomuconate deaminase: DCD74_03950.
